One subsystem of EMBL GEMs Agromyces flavus CPCC 202695, a genome-scale metabolic model of Agromyces flavus CPCC 202695: 3 reactions and 5 genes.
The model file names no subsystems; reactions are grouped by the subsystem or pathway that their identifiers have in BiGG, VMH, KEGG or MetaCyc, so a group may be only a fragment of its pathway.

reaction | equation | compartment | EC | gene rule | PMID
Glycolate oxidase | Glycolate + O2 -> Glyoxylate + Hydrogen peroxide | cytosol | 1.1.3.15 | WP_092670724.1 or WP_092674437.1 | -
Glyoxylate oxidase | Glyoxylate + H2O + Nicotinamide adenine dinucleotide -> 2 H+ + Nicotinamide adenine dinucleotide - reduced + Oxalate | cytosol | - | WP_092670720.1 or WP_092670764.1 | -
Glycine oxidase | Glycine + H2O + O2 -> Glyoxylate + Hydrogen peroxide + Ammonium | cytosol | 1.4.3.19, 1.4.3.3 | WP_092669540.1 | -

Subsystem: Glyoxylate and dicarboxylate metabolism